Vang0524s00010 targets
Vigna angularis, PlantRegMap

Method: promoter scan with the factor's binding motif, no further support

Genes with the motif in their promoter (282):
Vang0002ss00390, Vang0002ss01850, Vang0011ss00320, Vang0017s00880, Vang0021ss00890, Vang0021ss01100, Vang0021ss02050, Vang0022ss01070, Vang0022ss01600, Vang0022ss01840, Vang0022ss02270, Vang0022ss02280, Vang0022ss04110, Vang0022ss04120, Vang0027ss00960, Vang0029ss00180, Vang0032ss00650, Vang0032ss00750, Vang0032ss00820, Vang0032ss00980, Vang0033ss01710, Vang0033ss01740, Vang0039ss01030, Vang0039ss01110, Vang0041ss00790,
Vang0045ss00570, Vang0045ss00610, Vang0045ss00870, Vang0051s00240, Vang0051s00500, Vang0057ss00500, Vang0057ss00710, Vang0057ss01520, Vang0057ss02340, Vang0058ss00120, Vang0062ss00360, Vang0062ss00430, Vang0063ss00720, Vang0063ss00910, Vang0064ss00080, Vang0064ss00460, Vang0076s00550, Vang0082s00090, Vang0084s00100, Vang0103s00130, Vang0112s00090, Vang0112s00440, Vang0148s00010, Vang0148s00120, Vang0155s00100,
Vang0155s00220, Vang0172s00530, Vang0176s00200, Vang0176s00290, Vang0182s00530, Vang0190s00240, Vang0191s00190, Vang0196s00150, Vang0197s00080, Vang01g00370, Vang01g01970, Vang01g02250, Vang01g02960, Vang01g05070, Vang01g05250, Vang01g05430, Vang01g07450, Vang01g08540, Vang01g08780, Vang01g08890, Vang01g08960, Vang01g09920, Vang01g10510, Vang01g10590, Vang01g11780,
Vang01g12480, Vang01g12750, Vang01g12960, Vang01g13070, Vang01g13830, Vang01g14830, Vang01g15440, Vang01g16430, Vang01g16820, Vang01g16920, Vang01g17020, Vang01g17960, Vang01g18980, Vang0200s00150, Vang0203s00190, Vang0205s00120, Vang0205s00140, Vang0228s00050, Vang0248s00230, Vang0256s00190, Vang0259s00140, Vang0286s00050, Vang0286s00090, Vang0291s00060, Vang0291s00130,
Vang02g00180, Vang02g00850, Vang02g03030, Vang02g04220, Vang02g04850, Vang02g05850, Vang02g05930, Vang02g06300, Vang02g06630, Vang02g06640, Vang02g09520, Vang02g10780, Vang02g10880, Vang02g11130, Vang02g11660, Vang02g11730, Vang02g12120, Vang02g12260, Vang02g13410, Vang02g14010, Vang02g15170, Vang02g15180, Vang0322s00200, Vang0335s00160, Vang0345s00010,
Vang0370s00050, Vang0370s00220, Vang0372s00090, Vang0380s00170, Vang0387s00060, Vang0397s00080, Vang03g00180, Vang03g01770, Vang03g03710, Vang03g03880, Vang03g05760, Vang03g06240, Vang03g07230, Vang03g08780, Vang03g12580, Vang03g13270, Vang03g13500, Vang03g15390, Vang03g15670, Vang03g16370, Vang03g17090, Vang0412s00020, Vang0438s00050, Vang0453s00060, Vang0459s00030,
Vang0471s00130, Vang0490s00090, Vang04g04530, Vang04g05260, Vang04g05550, Vang04g05890, Vang04g06610, Vang04g07250, Vang04g08690, Vang04g09140, Vang04g09690, Vang04g10370, Vang04g12000, Vang04g12490, Vang04g14420, Vang04g14470, Vang04g14560, Vang04g14570, Vang04g15810, Vang04g15860, Vang04g16590, Vang0502s00040, Vang0523s00050, Vang0530s00010, Vang0530s00030,
Vang0535s00030, Vang0544s00070, Vang0564s00020, Vang0569s00090, Vang0577s00080, Vang05g02110, Vang05g06560, Vang05g06780, Vang05g08000, Vang05g08900, Vang05g08930, Vang05g09000, Vang05g09170, Vang05g10390, Vang0652s00040, Vang0660s00050, Vang0697s00060, Vang06g01000, Vang06g01070, Vang06g01120, Vang06g02430, Vang06g03870, Vang06g04290, Vang06g04370, Vang06g04380,
Vang06g05640, Vang06g05650, Vang06g06670, Vang06g06870, Vang06g09310, Vang06g11120, Vang06g11370, Vang06g11400, Vang06g11510, Vang06g12720, Vang06g14300, Vang06g14820, Vang06g15630, Vang06g22430, Vang06g22990, Vang06g23620, Vang06g23650, Vang06g24020, Vang06g25150, Vang06g25160, Vang0703s00040, Vang0746s00030, Vang0766s00030, Vang07g00560, Vang07g02390,
Vang07g02810, Vang07g03940, Vang07g04500, Vang07g06920, Vang0881s00010, Vang08g00170, Vang08g00570, Vang08g00880, Vang08g02340, Vang08g04110, Vang08g05770, Vang08g05990, Vang08g06700, Vang0903s00020, Vang09g01090, Vang09g03570, Vang09g03680, Vang09g05480, Vang09g05710, Vang09g05720, Vang09g06990, Vang09g08220, Vang09g08600, Vang10g00560, Vang10g01140,
Vang10g01230, Vang10g01600, Vang10g02200, Vang10g03140, Vang10g04460, Vang10g06830, Vang10g07220, Vang1199s00010, Vang11g01370, Vang11g02120, Vang11g02950, Vang11g03360, Vang11g03750, Vang11g04410, Vang11g04660, Vang11g06920, Vang11g07030, Vang11g07610, Vang11g07710, Vang11g09820, Vang11g09940, Vang11g10680, Vang11g14290, Vang11g15770, Vang11g17110,
Vang11g17320, Vang11g18530, Vang11g18680, Vang1569s00010, Vang1575s00010, Vang1677s00010, Vang1883s00010
